Lysine biosynthesis in Chitinophaga pinensis DSM 2588
Subsystem of EMBL GEMs Chitinophaga pinensis DSM 2588, a genome-scale metabolic model of Chitinophaga pinensis DSM 2588. It holds 4 reactions and 3 genes.
The model file names no subsystems; reactions are grouped by the subsystem or pathway that their identifiers have in BiGG, VMH, KEGG or MetaCyc, so a group may be only a fragment of its pathway.

- 2,3-Dihydrodipicolinate + H+ + NADH <=> NAD+ + 2,3,4,5-Tetrahydrodipicolinate in the cytosol. Dihydrodipicolinate reductase (NADH) reversible (EC 1.3.1.26), encoded by WP_012789699.1.
- Acetyl-CoA + H2O + 2,3,4,5-Tetrahydrodipicolinate => CoA + N-Acetyl-L-2-amino-6-oxopimelate in the cytosol. L-2,3,4,5-tetrahydrodipicolinate N2-acetyltransferase (EC 2.3.1.89), encoded by WP_012791350.1.
- L-Glutamate + N-Acetyl-L-2-amino-6-oxopimelate <=> 2-Oxoglutarate + N6-Acetyl-LL-2,6-diaminoheptanedioate in the cytosol. E N-acetyl-L,L-diaminopimelate aminotransferase (EC 2.6.1.-), encoded by WP_012788099.1.
- H2O + N6-Acetyl-LL-2,6-diaminoheptanedioate <=> LL-2,6-Diaminoheptanedioate + Acetate in the cytosol. N-acetyl-L,L-diaminopimelate deacetylase (EC 3.5.1.47), no gene assigned.